Organism: Syphacia muris. Proteins placed by automatic annotation (unreviewed entries).

Sub-pathway: D-glyceraldehyde 3-phosphate and glycerone phosphate from D-glucose
Step 1 of 4: hexokinase (EC 2.7.1.1); glucokinase (EC 2.7.1.2). Genes: A0A158R4P1
  D-glucose + ATP = D-glucose 6-phosphate + ADP + H(+) [RHEA:17825]
  a D-hexose + ATP = a D-hexose 6-phosphate + ADP + H(+) [RHEA:22740]
Step 1 of 4: hexokinase (EC 2.7.1.1); glucokinase (EC 2.7.1.2). Genes: A0A158R513
  D-glucose + ATP = D-glucose 6-phosphate + ADP + H(+) [RHEA:17825]
  a D-hexose + ATP = a D-hexose 6-phosphate + ADP + H(+) [RHEA:22740]
  D-fructose + ATP = D-fructose 6-phosphate + ADP + H(+) [RHEA:16125]
Step 1 of 4: hexokinase (EC 2.7.1.1); glucokinase (EC 2.7.1.2); mannokinase (EC 2.7.1.7). Genes: A0A0N5AW15, A0A158R5I8
  D-glucose + ATP = D-glucose 6-phosphate + ADP + H(+) [RHEA:17825]
  a D-hexose + ATP = a D-hexose 6-phosphate + ADP + H(+) [RHEA:22740]
  D-fructose + ATP = D-fructose 6-phosphate + ADP + H(+) [RHEA:16125]
  D-mannose + ATP = D-mannose 6-phosphate + ADP + H(+) [RHEA:11028]
Step 2 of 4: glucose-6-phosphate isomerase (EC 5.3.1.9). Genes: pgi (A0A0N5AZ01)
  alpha-D-glucose 6-phosphate = beta-D-fructose 6-phosphate [RHEA:11816]
Step 3 of 4: 6-phosphofructokinase (EC 2.7.1.11). Genes: A0A0N5A958
  beta-D-fructose 6-phosphate + ATP = beta-D-fructose 1,6-bisphosphate + ADP + H(+) [RHEA:16109]
Step 4 of 4: fructose-bisphosphate aldolase (EC 4.1.2.13). Genes: A0A0N5AG82, A0A0N5AMV8
  beta-D-fructose 1,6-bisphosphate = D-glyceraldehyde 3-phosphate + dihydroxyacetone phosphate [RHEA:14729]

Sub-pathway: pyruvate from D-glyceraldehyde 3-phosphate
Step 1 of 5: glyceraldehyde-3-phosphate dehydrogenase (phosphorylating) (EC 1.2.1.12); glyceraldehyde-3-phosphate dehydrogenase (NAD(P)(+)) (phosphorylating) (EC 1.2.1.59). Genes: A0A0N5AG01, A0A0N5AT90
  D-glyceraldehyde 3-phosphate + phosphate + NAD(+) = (2R)-3-phospho-glyceroyl phosphate + NADH + H(+) [RHEA:10300]
Step 2 of 5: phosphoglycerate kinase (EC 2.7.2.3). Genes: A0A0N5B0D2
  (2R)-3-phosphoglycerate + ATP = (2R)-3-phospho-glyceroyl phosphate + ADP [RHEA:14801]
Step 3 of 5: phosphoglycerate mutase (2,3-diphosphoglycerate-dependent) (EC 5.4.2.11); phosphoglycerate mutase (2,3-diphosphoglycerate-independent) (EC 5.4.2.12). Genes: A0A0N5AEB2
  (2R)-2-phosphoglycerate = (2R)-3-phosphoglycerate [RHEA:15901]
Step 5 of 5: pyruvate kinase (EC 2.7.1.40). Genes: A0A0N5APA6, A0A0N5AUQ4
  pyruvate + ATP = phosphoenolpyruvate + ADP + H(+) [RHEA:18157]

Not placed at a step:
Other members. Genes: A0A0N5AUF5

Pathway: glycolysis (carbohydrate degradation) in Syphacia muris.
